Organism: Nocardia tenerifensis. Proteins placed by automatic annotation (unreviewed entries).

Sub-pathway: D-glyceraldehyde 3-phosphate and glycerone phosphate from D-glucose
Step 2 of 4: glucose-6-phosphate isomerase (EC 5.3.1.9). Genes: pgi (DFR70_102150, A0A318KBR6)
  alpha-D-glucose 6-phosphate = beta-D-fructose 6-phosphate [RHEA:11816]
Step 3 of 4: 6-phosphofructokinase (EC 2.7.1.11). Genes: pfkA (DFR70_105381, A0A318K464)
  beta-D-fructose 6-phosphate + ATP = beta-D-fructose 1,6-bisphosphate + ADP + H(+) [RHEA:16109]
Step 4 of 4: fructose-bisphosphate aldolase (EC 4.1.2.13). Genes: DFR70_104337 (A0A318K193)
  beta-D-fructose 1,6-bisphosphate = D-glyceraldehyde 3-phosphate + dihydroxyacetone phosphate [RHEA:14729]

Sub-pathway: D-glyceraldehyde 3-phosphate from glycerone phosphate
Step 1 of 1: triose-phosphate isomerase (EC 5.3.1.1). Genes: tpiA (DFR70_116156, A0A318JVP3)
  D-glyceraldehyde 3-phosphate = dihydroxyacetone phosphate [RHEA:18585]

Sub-pathway: pyruvate from D-glyceraldehyde 3-phosphate
Step 2 of 5: phosphoglycerate kinase (EC 2.7.2.3). Genes: pgk (DFR70_116155, A0A318JQE8)
  (2R)-3-phosphoglycerate + ATP = (2R)-3-phospho-glyceroyl phosphate + ADP [RHEA:14801]
Step 3 of 5: phosphoglycerate mutase (2,3-diphosphoglycerate-dependent) (EC 5.4.2.11); phosphoglycerate mutase (2,3-diphosphoglycerate-independent) (EC 5.4.2.12). Genes: gpmA (DFR70_104102, A0A318K1A4)
  (2R)-2-phosphoglycerate = (2R)-3-phosphoglycerate [RHEA:15901]
Step 4 of 5: phosphopyruvate hydratase (EC 4.2.1.11). Genes: eno (DFR70_102301, A0A318K5K4)
  (2R)-2-phosphoglycerate = phosphoenolpyruvate + H2O [RHEA:10164]
Step 5 of 5: pyruvate kinase (EC 2.7.1.40). Genes: DFR70_107323 (A0A318JYP3)
  pyruvate + ATP = phosphoenolpyruvate + ADP + H(+) [RHEA:18157]

Pathway: glycolysis (carbohydrate degradation) in Nocardia tenerifensis.
